Organism: Homo sapiens
Evidence: text mining, prediction, high-throughput screens or automatic expansion of pathway diagrams; not curated as such by hand

Text-mined or predicted regulation:
- Transcription factors without a cited paper, each regulates transcription of [this gene product]: ATF3, CEBPB, GATA1, GTF2B, MAFB, NR4A1, SOX11, TCF7, ZEB2 [ReMap, DoRothEA confidence D]; CEBPA [JASPAR, PAZAR, ReMap, DoRothEA confidence B]; CTCF, E2F1, EGR1, FOS, GATA2, GATA3, HNF4A, MITF, SOX2, STAT1, TAL1, TFAP2C, TP53 [PAZAR, DoRothEA confidence D]; FOXA1 [HOCOMOCO, PAZAR, DoRothEA confidence C]; SP4 [ARACNe-GTEx, ReMap, DoRothEA confidence C]; SPI1 [PAZAR, ReMap, DoRothEA confidence B]

Target: BAZ2B
Identifier: Q9UIF8
Protein name: Bromodomain adjacent to zinc finger domain protein 2B